A KEGG organism pathway
Organism: Legionella israelensis (Prokaryotes > Bacteria > other Gammaproteobacteria > Legionella)
Genes are placed on KEGG's reference pathway by orthology. The organism may not use every step.

Reaction sequence 1 (genes listed for only part of it):
Step 1: CO2 + D-Ribulose 1,5-bisphosphate => 3-Phospho-D-glycerate. Reaction R00024. No gene is listed for this step.
Step 2: 3-Phospho-D-glycerate => 3-Phospho-D-glyceroyl phosphate. ATP + 3-Phospho-D-glycerate <=> ADP + 3-Phospho-D-glyceroyl phosphate (R01512, EC 2.7.2.3). Catalysed by phosphoglycerate kinase: E4T55_08085.
Step 3: 3-Phospho-D-glyceroyl phosphate => D-Glyceraldehyde 3-phosphate. D-Glyceraldehyde 3-phosphate + Orthophosphate + NAD+ <=> 3-Phospho-D-glyceroyl phosphate + NADH + H+ (R01061, EC 1.2.1.12). Catalysed by glyceraldehyde 3-phosphate dehydrogenase (phosphorylating): gap (E4T55_08080).
Step 4: D-Glyceraldehyde 3-phosphate <=> Glycerone phosphate (R01015, EC 5.3.1.1). Catalysed by triosephosphate isomerase (TIM): E4T55_05820.
Step 5: D-Glyceraldehyde 3-phosphate + Glycerone phosphate => D-Fructose 1,6-bisphosphate. D-Fructose 1,6-bisphosphate <=> Glycerone phosphate + D-Glyceraldehyde 3-phosphate (R01068, EC 4.1.2.13). Catalysed by fructose-bisphosphate aldolase, class I: E4T55_05495.
Step 6: D-Fructose 1,6-bisphosphate => D-Fructose 6-phosphate. Reaction R00762. No gene is listed for this step.
Step 7: D-Fructose 6-phosphate + D-Glyceraldehyde 3-phosphate <=> D-Erythrose 4-phosphate + D-Xylulose 5-phosphate (R01067, EC 2.2.1.1). Catalysed by transketolase: tkt (E4T55_08075).
Step 8: D-Erythrose 4-phosphate + Glycerone phosphate => Sedoheptulose 1,7-bisphosphate. Sedoheptulose 1,7-bisphosphate <=> Glycerone phosphate + D-Erythrose 4-phosphate (R01829, EC 4.1.2.13). Catalysed by fructose-bisphosphate aldolase, class I: E4T55_05495.
Step 9: From the product of step 7: D-Erythrose 4-phosphate + D-Fructose 6-phosphate => Sedoheptulose 7-phosphate + D-Glyceraldehyde 3-phosphate. Reaction R08575. No gene is listed for this step.
Step 10: From the product of step 8: Sedoheptulose 1,7-bisphosphate => Sedoheptulose 7-phosphate. Reaction R01845. No gene is listed for this step.
Step 11: Sedoheptulose 7-phosphate + D-Glyceraldehyde 3-phosphate <=> D-Ribose 5-phosphate + D-Xylulose 5-phosphate (R01641, EC 2.2.1.1). Catalysed by transketolase: tkt.
Step 12: D-Ribose 5-phosphate <=> D-Ribulose 5-phosphate (R01056, EC 5.3.1.6). Catalysed by ribose 5-phosphate isomerase A: rpiA (E4T55_06675).
Step 13: From the product of step 11: D-Xylulose 5-phosphate => D-Ribulose 5-phosphate. D-Ribulose 5-phosphate <=> D-Xylulose 5-phosphate (R01529, EC 5.1.3.1). Catalysed by ribulose-phosphate 3-epimerase: rpe (E4T55_09205).
Step 14: D-Ribulose 5-phosphate => D-Ribulose 1,5-bisphosphate. Reaction R01523. No gene is listed for this step.

Further reactions:
- Oxaloacetate => (S)-Malate. (S)-Malate + NAD+ <=> Oxaloacetate + NADH + H+ (R00342, EC 1.1.1.37). Catalysed by malate dehydrogenase: E4T55_12215.
- (S)-Malate <=> Pyruvate + CO2. (S)-Malate + NADP+ <=> Pyruvate + CO2 + NADPH + H+ (R00216, EC 1.1.1.40). Catalysed by malate dehydrogenase (oxaloacetate-decarboxylating)(NADP+): E4T55_10440.

This pathway is Carbon fixation in photosynthetic organisms - Legionella israelensis.
KEGG pathway lib00710
Class: Metabolism > Energy metabolism
